Generation of superoxide radicals

Organism: Phaseolus vulgaris
Source: Plant Reactome R-PVU-9607185

Inferred computationally, by protein orthology, from the curated rice pathway; names of forms and residue numbers follow that pathway's proteins.

Part of: Reactive oxygen species (ROS) homeostasis

Steps (the source gives no order):

(1) RBOH generate superoxide from oxygen in plastid
Reaction: NADPH [plastid stroma] + 2 O2 [plastid] -> H+ [plastid stroma] + NADP+ [plastid stroma] + 2 O2.- [chloroplast]
Catalyst: RBOH / NADPH oxidase [chloroplast thylakoid membrane], superoxide-generating NAD(P)H oxidase activity (EC 1.6.3)
Where:
  O2.- = superoxide
  RBOH / NADPH oxidase = any of RBOHE, RBOHF
Leads on, in another pathway, to: Superoxide dismutase plastid (in Removal of superoxide radicals)

(2) RBOHs generate superoxide from oxygen during respiration in the mitochondria
Reaction: NADPH + 2 O2 -> H+ + NADP+ + 2 O2.-
Compartment: mitochondrial matrix
Catalyst: RBOH / NADPH oxidases [mitochondrion], superoxide-generating NAD(P)H oxidase activity (EC 1.6.3)
Where:
  RBOH / NADPH oxidases = any of Homologues of RBOHA, LOC137822634
  Homologues of RBOHA = any of LOC137812682, LOC137811451
Leads on, in another pathway, to: Superoxide dismutase mt (in Removal of superoxide radicals)

(3) RBOHs generate superoxide from oxygen in plasma membrane
Reaction: O2 + NADPH -> NADP+ + H+ + O2.-
Compartment: cytosol
Catalyst: Homologues of RBOHH [plasma membrane], superoxide-generating NAD(P)H oxidase activity (EC 1.6.3)
Where:
  Homologues of RBOHH = any of LOC137830030, RBOHB
Leads on, in another pathway, to: Superoxide dismutase cytosol (in Removal of superoxide radicals)

(4) Phosphorylation of RBOHH
Reaction: ATP [cytosol] + Homologues of RBOHH [plasma membrane] -> ADP [cytosol] + Homologues of phospho-RBOHH [plasma membrane]
Catalyst: CPK 5/13 [cytosol], obsolete calcium-dependent protein kinase activity
Where:
  Homologues of phospho-RBOHH = any of phospho-PHAVU_007G196800g (LOC137830030), phospho-PHAVU_006G090200g (RBOHB)
  phospho-PHAVU_007G196800g (LOC137830030): with phosphorylated residue
  phospho-PHAVU_006G090200g (RBOHB): with phosphorylated residue
  CPK 5/13 = any of CPK13, CPK5

Participating genes (5): LOC137811451, LOC137812682, LOC137822634, LOC137830030, RBOHB
Oryza sativa Japonica Group genes: CPK13, CPK5, RBOHE, RBOHF